# Protein homeostasis > ubiquitin-proteasome system > ubiquitin-fold protein conjugation > RUB/NEDD8 conjugation (neddylation) > RUB conjugation E2 protein (RCE1)

Organism: Durio zibethinus
Source: MapMan bin assignment (PLAZA 5.0)

Genes assigned to this bin (5):
Duzib132G0916, Duzib264G0069, Duzib147G0867, Duzib052G1031, Duzib248G1374

Identifier: 19.2.2.3.3
Parent bin: Protein homeostasis > ubiquitin-proteasome system > ubiquitin-fold protein conjugation > RUB/NEDD8 conjugation (neddylation)
